Organism: Malacoplasma penetrans HF-2. Proteins placed by automatic annotation (unreviewed entries).

Other members. Genes: MYPE6860 (Q8EV82)

Pathway: tetrahydrofolate biosynthesis (cofactor biosynthesis) in Malacoplasma penetrans HF-2.
